Pathway: Pentose and glucuronate interconversions - Oscillatoria nigro-viridis
KEGG pathway oni00040
Organism: Oscillatoria nigro-viridis (Prokaryotes > Bacteria > Cyanobacteriota > Phormidium)
The steps and any description are KEGG's general ones. This genome's genes are matched to them by orthology.
Class: Metabolism > Carbohydrate metabolism

## Reactions
- UDP-glucose <=> UDP-glucuronate. UDP-glucose + H2O + 2 NAD+ <=> UDP-glucuronate + 2 NADH + 2 H+ (R00286, EC 1.1.1.22). Catalysed by UDPglucose 6-dehydrogenase: Osc7112_2788.
- D-Glucose 1-phosphate => UDP-glucose. UTP + D-Glucose 1-phosphate <=> Diphosphate + UDP-glucose (R00289, EC 2.7.7.9). Catalysed by UTP---glucose-1-phosphate uridylyltransferase: Osc7112_0195.
- D-Ribulose 5-phosphate <=> D-Xylulose 5-phosphate (R01529, EC 5.1.3.1). Catalysed by ribulose-phosphate 3-epimerase: Osc7112_6192.
- D-Ribulose <=> D-Ribulose 5-phosphate. ATP + D-Ribulose <=> ADP + D-Ribulose 5-phosphate (R01526, EC 2.7.1.47). Catalysed by D-ribulokinase: Osc7112_0958.
